A KEGG organism pathway
Organism: Clostridium asparagiforme (Prokaryotes > Bacteria > Clostridia > Enterocloster)
Genes are placed on KEGG's reference pathway by orthology. The organism may not use every step.

Reaction sequence 1 (genes listed for only part of it)
1. CO2 + D-Ribulose 1,5-bisphosphate => 3-Phospho-D-glycerate. Reaction R00024. No gene is listed for this step.
2. 3-Phospho-D-glycerate => 3-Phospho-D-glyceroyl phosphate. ATP + 3-Phospho-D-glycerate <=> ADP + 3-Phospho-D-glyceroyl phosphate (R01512, EC 2.7.2.3). Catalysed by phosphoglycerate kinase: NQ535_20540.
3. 3-Phospho-D-glyceroyl phosphate => D-Glyceraldehyde 3-phosphate. D-Glyceraldehyde 3-phosphate + Orthophosphate + NAD+ <=> 3-Phospho-D-glyceroyl phosphate + NADH + H+ (R01061, EC 1.2.1.12). Catalysed by glyceraldehyde 3-phosphate dehydrogenase (phosphorylating): gap (NQ535_20545).
4. D-Glyceraldehyde 3-phosphate <=> Glycerone phosphate (R01015, EC 5.3.1.1). Catalysed by triosephosphate isomerase (TIM): NQ535_20275, tpiA (NQ535_20535).
5. D-Glyceraldehyde 3-phosphate + Glycerone phosphate => D-Fructose 1,6-bisphosphate. D-Fructose 1,6-bisphosphate <=> Glycerone phosphate + D-Glyceraldehyde 3-phosphate (R01068, EC 4.1.2.13). Catalysed by fructose-bisphosphate aldolase, class II: fba (NQ535_02960), fba (NQ535_04710), NQ535_04945, NQ535_09720.
6. D-Fructose 1,6-bisphosphate => D-Fructose 6-phosphate. D-Fructose 1,6-bisphosphate + H2O <=> D-Fructose 6-phosphate + Orthophosphate (R00762, EC 3.1.3.11). Catalysed by fructose-1,6-bisphosphatase III: NQ535_15250, NQ535_23235.
7. D-Fructose 6-phosphate + D-Glyceraldehyde 3-phosphate <=> D-Erythrose 4-phosphate + D-Xylulose 5-phosphate (R01067, EC 2.2.1.1). Catalysed by transketolase: tkt (NQ535_00785), NQ535_01735, NQ535_01740, NQ535_04680, NQ535_04685, NQ535_05995, NQ535_06000, NQ535_26635, NQ535_26640, NQ535_26890, NQ535_26895, NQ535_24780, NQ535_24790.
8. D-Erythrose 4-phosphate + Glycerone phosphate => Sedoheptulose 1,7-bisphosphate. Sedoheptulose 1,7-bisphosphate <=> Glycerone phosphate + D-Erythrose 4-phosphate (R01829, EC 4.1.2.13). Catalysed by fructose-bisphosphate aldolase, class II: fba, NQ535_04945, NQ535_09720.
9. From the product of step 7: D-Erythrose 4-phosphate + D-Fructose 6-phosphate => Sedoheptulose 7-phosphate + D-Glyceraldehyde 3-phosphate. Sedoheptulose 7-phosphate + D-Glyceraldehyde 3-phosphate <=> D-Erythrose 4-phosphate + D-Fructose 6-phosphate (R08575, EC 2.2.1.2). Catalysed by transaldolase: fsa (NQ535_00790), fsa (NQ535_26880).
10. From the product of step 8: Sedoheptulose 1,7-bisphosphate => Sedoheptulose 7-phosphate. Reaction R01845. No gene is listed for this step.
11. Sedoheptulose 7-phosphate + D-Glyceraldehyde 3-phosphate <=> D-Ribose 5-phosphate + D-Xylulose 5-phosphate (R01641, EC 2.2.1.1). Catalysed by transketolase: tkt, NQ535_01735, NQ535_01740, NQ535_04680, NQ535_04685, NQ535_05995, NQ535_06000, NQ535_26635, NQ535_26640, NQ535_26890, NQ535_26895, NQ535_24780, NQ535_24790.
12. D-Ribose 5-phosphate <=> D-Ribulose 5-phosphate (R01056, EC 5.3.1.6). Catalysed by ribose 5-phosphate isomerase B: NQ535_20270, rpiB (NQ535_26630).
13. From the product of step 11: D-Xylulose 5-phosphate => D-Ribulose 5-phosphate. D-Ribulose 5-phosphate <=> D-Xylulose 5-phosphate (R01529, EC 5.1.3.1). Catalysed by ribulose-phosphate 3-epimerase: rpe (NQ535_16605).
14. D-Ribulose 5-phosphate => D-Ribulose 1,5-bisphosphate. Reaction R01523. No gene is listed for this step.

Further reactions
  Pyruvate => Phosphoenolpyruvate. ATP + Pyruvate + Orthophosphate <=> AMP + Phosphoenolpyruvate + Diphosphate (R00206, EC 2.7.9.1). Catalysed by pyruvate, orthophosphate dikinase: ppdK (NQ535_22390).
  Oxaloacetate => Phosphoenolpyruvate. ATP + Oxaloacetate <=> ADP + Phosphoenolpyruvate + CO2 (R00341, EC 4.1.1.49). Catalysed by phosphoenolpyruvate carboxykinase (ATP): pckA (NQ535_15545).

The pathway described above: Carbon fixation in photosynthetic organisms - Clostridium asparagiforme
KEGG pathway casp00710
Class: Metabolism > Energy metabolism
